Organism: Rattus rattus
Source: Rat Genome Database Pathway Ontology annotations
Evidence codes: ISO sequence orthology

Genes annotated directly: ISO from SMPDB (19):
Col1a1, F10, F12, F13a1, F13b, F2, F3, F5, F7, F8, F9, Fga, Fgb, Fgg, Klkb1, Plat, Plg, Serpinc1, Vkorc1

Pathway: enoxaparin pharmacodynamics pathway
The pathway of enoxaparin-target interaction and of the biochemical or physiological responses to drug. Enoxaparin is a low molecular weight heparin derivative anticoagulant that binds to and activates the thrombin inhibitor antithrombin III (AT). Genetic variations can cause differences in the response of the organism to the drug.
Identifier: PW:0002332
Parent terms: is a enoxaparin drug pathway
